phosphatidylethanolamine biosynthesis I in Minicystis rosea
Subsystem of Minicystis-rosea (paromita98/RECONSTRUCTION-OF-GENOME-SCALE-METABOLIC-MODEL), a genome-scale metabolic model of Minicystis rosea. It holds 32 reactions.

1. CDP-diacylglycerol:L-serine 3-phosphatidyltransferase, EC 2.7.8.8
   L-Serine + CDP-diacylglycerol → 2 H+ + CMP + ps_BS  (cytosol)
   KEGG R01800; MetaNetX MNXR107178

2. Phsophatidyl-L-serine carboxy-lyase, EC 4.1.1.65
   H+ + ps_BS → CO2 + Phosphatidylethanolamine  (cytosol)
   KEGG R02055; MetaNetX MNXR107292

3. Phosphatidylserine syntase (n-C12:0), EC 2.7.8.8
   L-Serine + CDP-1,2-didodecanoylglycerol → 2 H+ + CMP + phosphatidylserine didodecanoyl  (cytosol)

4. Phosphatidylserine decarboxylase (n-C12:0), EC 4.1.1.65
   2 H+ + phosphatidylserine didodecanoyl → CO2 + phosphatidylethanolamine didodecanoyl  (cytosol)

5. Phosphatidylserine syntase (n-C14:0), EC 2.7.8.8
   L-Serine + CDP-1,2-ditetradecanoylglycerol → 2 H+ + CMP + phosphatidylserine ditetradecanoyl  (cytosol)

6. Phosphatidylserine decarboxylase (n-C14:0), EC 4.1.1.65
   2 H+ + phosphatidylserine ditetradecanoyl → CO2 + phosphatidylethanolamine ditetradecanoyl  (cytosol)

7. Phosphatidylserine syntase (n-C14:1), EC 2.7.8.8
   L-Serine + CDP-1,2-ditetradec-7-enoylglycerol → 2 H+ + CMP + phosphatidylserine ditetradec-7-enoyl  (cytosol)

8. Phosphatidylserine decarboxylase (n-C14:1), EC 4.1.1.65
   2 H+ + phosphatidylserine ditetradec-7-enoyl → CO2 + phosphatidylethanolamine ditetradec-7-enoyl  (cytosol)

9. Phosphatidylserine syntase (n-C16:0), EC 2.7.8.8
   L-Serine + CDP-1,2-dihexadecanoylglycerol → 2 H+ + CMP + phosphatidylserine dihexadecanoyl  (cytosol)

10. Phosphatidylserine decarboxylase (n-C16:0), EC 4.1.1.65
   2 H+ + phosphatidylserine dihexadecanoyl → CO2 + phosphatidylethanolamine dihexadecanoyl  (cytosol)

11. Phosphatidylserine syntase (n-C16:1), EC 2.7.8.8
   L-Serine + CDP-1,2-dihexadec-9-enoylglycerol → 2 H+ + CMP + phosphatidylserine dihexadec-9-enoyl  (cytosol)

12. Phosphatidylserine decarboxylase (n-C16:1), EC 4.1.1.65
   2 H+ + phosphatidylserine dihexadec-9-enoyl → CO2 + phosphatidylethanolamine dihexadec-9enoyl  (cytosol)

13. Phosphatidylserine syntase (n-C18:0), EC 2.7.8.8
   L-Serine + CDP-1,2-dioctadecanoylglycerol → 2 H+ + CMP + phosphatidylserine dioctadecanoyl  (cytosol)

14. Phosphatidylserine decarboxylase (n-C18:0), EC 4.1.1.65
   2 H+ + phosphatidylserine dioctadecanoyl → CO2 + phosphatidylethanolamine dioctadecanoyl  (cytosol)

15. Phosphatidylserine syntase (n-C18:1), EC 2.7.8.8
   L-Serine + CDP-1,2-dioctadec-11-enoylglycerol → 2 H+ + CMP + phosphatidylserine dioctadec-11-enoyl  (cytosol)

16. Phosphatidylserine decarboxylase (n-C18:1), EC 4.1.1.65
   2 H+ + phosphatidylserine dioctadec-11-enoyl → CO2 + phosphatidylethanolamine dioctadec-11-enoyl  (cytosol)

17. Phosphatidylserine syntase (Ecoli), EC 2.7.8.8
   L-Serine + CDP-diacylglycerol ⇌ H+ + CMP + phosphatidylserine (Ecoli)  (cytosol)

18. Phosphatidylserine decarboxylase (Ecoli), EC 4.1.1.65
   H+ + phosphatidylserine (Ecoli) → CO2 + Phosphatidylethanolamine (Ecoli)  (cytosol)

19. isoheptadecanoyl-CDPdiacylglycerol-serine O-phosphatidyltransferase, EC 2.7.8.8
   L-Serine + CDP-1,2-diisoheptadecanoylglycerol → 2 H+ + CMP + Diisoheptadecanoylphosphatidylserine  (cytosol)

20. isoheptadecanoyl-phosphatidylserine decarboxylase, EC 4.1.1.65
   2 H+ + Diisoheptadecanoylphosphatidylserine ⇌ CO2 + Diisoheptadecanoylphosphatidylethanolamine  (cytosol)

21. anteisoheptadecanoyl-CDPdiacylglycerol-serine O-phosphatidyltransferase, EC 2.7.8.8
   L-Serine + CDP-1,2-dianteisoheptadecanoylglycerol → 2 H+ + CMP + Dianteisoheptadecanoylphosphatidylserine  (cytosol)

22. anteisoheptadecanoyl-phosphatidylserine decarboxylase, EC 4.1.1.65
   2 H+ + Dianteisoheptadecanoylphosphatidylserine ⇌ CO2 + Dianteisoheptadecanoylphosphatidylethanolamine  (cytosol)

23. isotetradecanoyl-CDPdiacylglycerol-serine O-phosphatidyltransferase, EC 2.7.8.8
   L-Serine + CDP-1,2-diisotetradecanoylglycerol → 2 H+ + CMP + Diisotetradecanoylphosphatidylserine  (cytosol)

24. isotetradecanoyl-phosphatidylserine decarboxylase, EC 4.1.1.65
   2 H+ + Diisotetradecanoylphosphatidylserine ⇌ CO2 + Diisotetradecanoylphosphatidylethanolamine  (cytosol)

25. isopentadecanoyl-CDPdiacylglycerol-serine O-phosphatidyltransferase, EC 2.7.8.8
   L-Serine + CDP-1,2-diisopentadecanoylglycerol → 2 H+ + CMP + Diisopentadecanoylphosphatidylserine  (cytosol)

26. isopentadecanoyl-phosphatidylserine decarboxylase, EC 4.1.1.65
   2 H+ + Diisopentadecanoylphosphatidylserine ⇌ CO2 + Diisopentadecanoylphosphatidylethanolamine  (cytosol)

27. anteisopentadecanoyl-CDPdiacylglycerol-serine O-phosphatidyltransferase, EC 2.7.8.8
   L-Serine + CDP-1,2-dianteisopentadecanoylglycerol → 2 H+ + CMP + Dianteisopentadecanoylphosphatidylserine  (cytosol)

28. anteisopentadecanoyl-phosphatidylserine decarboxylase, EC 4.1.1.65
   2 H+ + Dianteisopentadecanoylphosphatidylserine ⇌ CO2 + Dianteisopentadecanoylphosphatidylethanolamine  (cytosol)

29. isohexadecanoyl-CDPdiacylglycerol-serine O-phosphatidyltransferase, EC 2.7.8.8
   L-Serine + CDP-1,2-diisohexadecanoylglycerol → 2 H+ + CMP + Diisohexadecanoylphosphatidylserine  (cytosol)

30. isohexadecanoyl-phosphatidylserine decarboxylase, EC 4.1.1.65
   2 H+ + Diisohexadecanoylphosphatidylserine ⇌ CO2 + Diisohexadecanoylphosphatidylethanolamine  (cytosol)

31. archaetidylserine decarboxylase, EC 4.1.1.65
   H+ + 2,3-O-phytanyl-sn-glycero-1-phosphoserine → CO2 + 2,3-O-phytanyl-sn-glycero-1-phosphoethanolamine  (cytosol)
   MetaNetX MNXR96051

32. hydroxyarchaetidylserine decarboxylase, EC 4.1.1.65
   H+ + 2-O-(3’-hydroxy)phytanyl-3-O-phytanyl-sn-glycero-l-phosphoserine → CO2 + 2-O-(3’-hydroxy)phytanyl-3-O-phytanyl-sn-glycero-l-phosphoethanolamine  (cytosol)